Riboflavin metabolism - Glutamicibacter nicotianae
KEGG pathway gnc00740
Organism: Glutamicibacter nicotianae (Prokaryotes > Bacteria > Actinomycetota > Glutamicibacter)
Genes are placed on KEGG's reference pathway by orthology. The organism may not use every step.
Class: Metabolism > Metabolism of cofactors and vitamins

## Riboflavin biosynthesis, plants and bacteria, GTP => riboflavin/FMN/FAD (module M00125, partly present)
Step 1: GTP => 2,5-Diamino-6-(5-phospho-D-ribosylamino)pyrimidin-4(3H)-one. GTP + 4 H2O <=> Formate + 2,5-Diamino-6-(5-phospho-D-ribosylamino)pyrimidin-4(3H)-one + 2 Orthophosphate (R00425, EC 3.5.4.25). Catalysed by 3,4-dihydroxy 2-butanone 4-phosphate synthase / GTP cyclohydrolase II: QQS42_10170.
Step 2: 2,5-Diamino-6-(5-phospho-D-ribosylamino)pyrimidin-4(3H)-one => 5-Amino-6-(5'-phosphoribosylamino)uracil. 2,5-Diamino-6-(5-phospho-D-ribosylamino)pyrimidin-4(3H)-one + H2O <=> 5-Amino-6-(5'-phosphoribosylamino)uracil + Ammonia (R03459, EC 3.5.4.26). Catalysed by diaminohydroxyphosphoribosylaminopyrimidine deaminase / 5-amino-6-(5-phosphoribosylamino)uracil reductase: ribD (QQS42_10180).
Step 3: 5-Amino-6-(5'-phosphoribosylamino)uracil => 5-Amino-6-(5'-phospho-D-ribitylamino)uracil. 5-Amino-6-(5'-phospho-D-ribitylamino)uracil + NADP+ <=> 5-Amino-6-(5'-phosphoribosylamino)uracil + NADPH + H+ (R03458, EC 1.1.1.193). Catalysed by diaminohydroxyphosphoribosylaminopyrimidine deaminase / 5-amino-6-(5-phosphoribosylamino)uracil reductase: ribD.
Step 4: 5-Amino-6-(5'-phospho-D-ribitylamino)uracil => 5-Amino-6-(1-D-ribitylamino)uracil. Reaction R07280. No gene is listed for this step.
Step 5: New starting compound: D-Ribulose 5-phosphate => L-3,4-Dihydroxybutan-2-one 4-phosphate. D-Ribulose 5-phosphate <=> L-3,4-Dihydroxybutan-2-one 4-phosphate + Formate (R07281, EC 4.1.99.12). Catalysed by 3,4-dihydroxy 2-butanone 4-phosphate synthase / GTP cyclohydrolase II: QQS42_10170.
Step 6: 5-Amino-6-(1-D-ribitylamino)uracil + L-3,4-Dihydroxybutan-2-one 4-phosphate => 6,7-Dimethyl-8-(D-ribityl)lumazine. 5-Amino-6-(1-D-ribitylamino)uracil + L-3,4-Dihydroxybutan-2-one 4-phosphate <=> 6,7-Dimethyl-8-(D-ribityl)lumazine + 2 H2O + Orthophosphate (R04457, EC 2.5.1.78). Catalysed by 6,7-dimethyl-8-ribityllumazine synthase: ribH (QQS42_10165), QQS42_04805.
Step 7: 6,7-Dimethyl-8-(D-ribityl)lumazine => Riboflavin. 2 6,7-Dimethyl-8-(D-ribityl)lumazine <=> Riboflavin + 5-Amino-6-(1-D-ribitylamino)uracil (R00066, EC 2.5.1.9). Catalysed by riboflavin synthase: QQS42_10175.
Step 8: Riboflavin => FMN. ATP + Riboflavin <=> ADP + FMN (R00549, EC 2.7.1.26). Catalysed by riboflavin kinase / FMN adenylyltransferase: QQS42_05220.
Step 9: FMN => FAD. ATP + FMN <=> Diphosphate + FAD (R00161, EC 2.7.7.2). Catalysed by riboflavin kinase / FMN adenylyltransferase: QQS42_05220.

## Further reactions
* FMN => Reduced FMN. Reduced FMN + NADP+ <=> FMN + NADPH + H+ (R05706, EC 1.5.1.38). Catalysed by FMN reductase: QQS42_03325.
* Prenol => Dimethylallyl phosphate. Prenol + ATP <=> Dimethylallyl phosphate + ADP (R12897, EC 2.7.1.-). Catalysed by hydroxyethylthiazole kinase: thiM (QQS42_00255).
